L-leucine biosynthesis in Salmonella enterica subsp. enterica serovar Poona

Class: Amino-acid biosynthesis. Proteins placed by automatic annotation (unreviewed entries).

Sub-pathway: L-leucine from 3-methyl-2-oxobutanoate
Step 1 of 4: 2-isopropylmalate synthase (EC 2.3.3.13). Genes: C9F07_29380 (A0A4Z0KQB5)
  3-methyl-2-oxobutanoate + acetyl-CoA + H2O = (2S)-2-isopropylmalate + CoA + H(+) [RHEA:21524]
Step 2 of 4: 3-isopropylmalate dehydratase (EC 4.2.1.33). Genes: leuD (C9F07_33650, A0A4Z0KC63), leuC (C9F07_33645, A0A4Z0KFQ5)
  (2R,3S)-3-isopropylmalate = (2S)-2-isopropylmalate [RHEA:32287]
Step 3 of 4: 3-isopropylmalate dehydrogenase (EC 1.1.1.85). Genes: leuB (C9F07_33640, A0A4Z0KFS1)
  (2R,3S)-3-isopropylmalate + NAD(+) = 4-methyl-2-oxopentanoate + CO2 + NADH [RHEA:32271]
